Lipoprotein biosynthesis (signal peptide cleavage) in Nocardioides zeae

Class: Protein modification. Proteins placed by automatic annotation (unreviewed entries).

Other members. Genes: lspA (G3T38_01930, A0A6P0HE41)
